Thiamine metabolism in halophilic archaeon DL31
Subsystem of KBase model GCF_000224475.1, a genome-scale metabolic model of halophilic archaeon DL31. It holds 5 reactions and 2 genes.
The model file names no subsystems; reactions are grouped by the subsystem or pathway that their identifiers have in BiGG, VMH, KEGG or MetaCyc, so a group may be only a fragment of its pathway.

reaction | equation | compartment | EC | gene rule | PMID
rxn02484_c0: ATP:4-amino-5-hydroxymethyl-2-methylpyrimidine 5-phosphotransferase | ATP + Toxopyrimidine ⇌ ADP + H+ + 4-Amino-5-phosphomethyl-2-methylpyrimidine | cytosol | 2.7.1.49 | HALAR_RS01725 | -
rxn03108_c0: ATP:4-amino-2-methyl-5-phosphomethylpyrimidine phosphotransferase | ATP + H+ + 4-Amino-5-phosphomethyl-2-methylpyrimidine ⇌ ADP + 4-Amino-2-methyl-5-diphosphomethylpyrimidine | cytosol | 2.7.4.7 | HALAR_RS01725 | -
rxn02305_c0: 2-methyl-4-amino-5-hydroxymethylpyrimidine-diphosphate:4-methyl-5-(2-phosphoethyl)-thiazole 2-methyl-4-aminopyridine-5-methenyltransferase | 4-Methyl-5--2-phosphoethyl-thiazole + 4-Amino-2-methyl-5-diphosphomethylpyrimidine ⇌ PPi + Thiamine phosphate | cytosol | 2.5.1.3 | HALAR_RS01725 | -
rxn00438_c0: ATP:thiamin-phosphate phosphotransferase | ATP + H+ + Thiamine phosphate ⇌ ADP + TPP | cytosol | 2.7.4.16 | HALAR_RS09500 | -
rxn03909_c0: 1-Deoxy-D-xylulose-5-phosphate pyruvate-lyase (carboxylating) | Pyruvate + H+ + Glyceraldehyde3-phosphate → CO2 + 1-deoxy-D-xylulose5-phosphate | cytosol | 2.2.1.7 | - | -